Organism: Lomentospora prolificans. Proteins placed by automatic annotation (unreviewed entries).

Other members. Genes: jhhlp_008071 (A0A2N3MZE0)

Pathway: protein lipoylation via exogenous pathway (protein modification) in Lomentospora prolificans.
